Pathway: O-Antigen nucleotide sugar biosynthesis - Leptospira biflexa serovar Patoc Patoc 1 (Paris)
KEGG pathway lbi00541
Organism: Leptospira biflexa serovar Patoc Patoc 1 (Paris) (Prokaryotes > Bacteria > Spirochaetota > Leptospira)
Genes are placed on KEGG's reference pathway by orthology. The organism may not use every step.
Class: Metabolism > Glycan biosynthesis and metabolism

The O-antigen is a repetitive glycan polymer with a repeat unit of two to six sugar residues, and comprises the outermost and immunogenic domain of the lipopolysaccharide (map00540). Most of the sugar residues are derived from nucleotide sugars and the genes for their biosynthesis seem to be well conserved among Gram-negative bacterial species. They include UDP-sugars synthesized from Glc-1P via UDP-Glc or from GlcNAc-1P via UDP-GlcNAc, GDP-sugars synthesized from Fru-6P via GDP-Man, and dTDP-sugars and CDP-sugars synthesized from Glc-1P via dTDP-Glc and CDP-Glc, respectively. CMP-sugars are also synthesized from UDP-GlcNAc. The O-antigen nucleotide sugar biosynthesis genes often form gene clusters with glycosyltransferase genes and other processing genes such as for translocation and polymerization.

GDP-D-Rha4N biosynthesis, Fru-6P => GDP-D-Rha4N (module M01006, complete in this genome)
1. D-Fructose 6-phosphate => D-Mannose 6-phosphate. D-Mannose 6-phosphate <=> D-Fructose 6-phosphate (R00772, EC 5.3.1.8). Catalysed by mannose-6-phosphate isomerase: manA (LEPBI_I3083).
2. D-Mannose 6-phosphate <=> D-Mannose 1-phosphate (R01818, EC 5.4.2.8). Catalysed by phosphomannomutase: LEPBI_I0516, manB (LEPBI_I2315).
3. D-Mannose 1-phosphate <=> GDP-mannose. GTP + D-Mannose 1-phosphate <=> Diphosphate + GDP-mannose (R00885, EC 2.7.7.13). Catalysed by mannose-1-phosphate guanylyltransferase: manC (LEPBI_I0480).
4. GDP-mannose => GDP-4-dehydro-6-deoxy-D-mannose. GDP-mannose <=> GDP-4-dehydro-6-deoxy-D-mannose + H2O (R00888, EC 4.2.1.47). Catalysed by GDPmannose 4,6-dehydratase: gmd (LEPBI_I0164).
5. GDP-4-dehydro-6-deoxy-D-mannose => GDP-4-amino-4,6-dideoxy-alpha-D-mannose. GDP-4-amino-4,6-dideoxy-alpha-D-mannose + 2-Oxoglutarate <=> GDP-4-dehydro-6-deoxy-D-mannose + L-Glutamate (R10460, EC 2.6.1.102). Catalysed by perosamine synthetase: LEPBI_I2024, LEPBI_I0696.

GDP-D-Rha biosynthesis, GDP-Man => GDP-D-Rha (module M01018, complete in this genome)
1. GDP-mannose => GDP-4-dehydro-6-deoxy-D-mannose. Reaction R00888 (gmd), as in step 4 of module M01006.
2. GDP-4-dehydro-6-deoxy-D-mannose => GDP-6-deoxy-D-mannose. GDP-6-deoxy-D-mannose + NAD+ <=> GDP-4-dehydro-6-deoxy-D-mannose + NADH + H+ (R03397, EC 1.1.1.281). Catalysed by GDP-4-dehydro-6-deoxy-D-mannose reductase: LEPBI_I3261. Alternatively: GDP-6-deoxy-D-mannose + NADP+ <=> GDP-4-dehydro-6-deoxy-D-mannose + NADPH + H+ (R03399, EC 1.1.1.281). Catalysed by GDP-4-dehydro-6-deoxy-D-mannose reductase: LEPBI_I3261.

dTDP-L-Rha biosynthesis, Glc-1P => dTDP-L-Rha (module M00793, partly present)
1. D-Glucose 1-phosphate => dTDP-glucose. dTTP + D-Glucose 1-phosphate <=> Diphosphate + dTDP-glucose (R02328, EC 2.7.7.24). Catalysed by glucose-1-phosphate thymidylyltransferase: rmlA (LEPBI_I2040), rfbA (LEPBI_I0518).
2. dTDP-glucose => dTDP-4-oxo-6-deoxy-D-glucose. dTDP-glucose <=> dTDP-4-oxo-6-deoxy-D-glucose + H2O (R06513, EC 4.2.1.46). Catalysed by dTDP-glucose 4,6-dehydratase: rmlB (LEPBI_I2039).
3. dTDP-4-oxo-6-deoxy-D-glucose => dTDP-4-dehydro-beta-L-rhamnose. Reaction R06514. No gene is listed for this step.
4. dTDP-4-dehydro-beta-L-rhamnose => dTDP-L-rhamnose. Reaction R02777. No gene is listed for this step.

Further reactions
* UDP-N-acetyl-alpha-D-glucosamine => UDP-2-acetamido-2,6-dideoxy-beta-L-arabino-hexos-4-ulose. UDP-N-acetyl-alpha-D-glucosamine <=> UDP-2-acetamido-2,6-dideoxy-beta-L-arabino-hexos-4-ulose + H2O (R09697, EC 4.2.1.115). Catalysed by UDP-N-acetylglucosamine 4,6-dehydratase: LEPBI_I2037.
* UDP-glucose => UDP-glucuronate. UDP-glucose + H2O + 2 NAD+ <=> UDP-glucuronate + 2 NADH + 2 H+ (R00286, EC 1.1.1.22). Catalysed by UDPglucose 6-dehydrogenase: ugd (LEPBI_I0937).
* UDP-2,4-bis(acetamido)-2,4,6-trideoxy-beta-L-altropyranose => 2,4-Bis(acetamido)-2,4,6-trideoxy-beta-L-altropyranose. UDP-2,4-bis(acetamido)-2,4,6-trideoxy-beta-L-altropyranose + H2O <=> 2,4-Bis(acetamido)-2,4,6-trideoxy-beta-L-altropyranose + UDP (R09834, EC 3.6.1.57). Catalysed by UDP-2,4-diacetamido-2,4,6-trideoxy-beta-L-altropyranose hydrolase: LEPBI_I2032.
* CDP-3,6-dideoxy-D-glucose <=> CDP-3,6-dideoxy-D-mannose (R04266, EC 5.1.3.10). Catalysed by CDP-paratose 2-epimerase: LEPBI_II0120.
* UDP-2-acetamido-2-deoxy-alpha-D-ribo-hex-3-uluronate => UDP-2-acetamido-3-amino-2,3-dideoxy-alpha-D-glucuronate. UDP-2-acetamido-2-deoxy-alpha-D-ribo-hex-3-uluronate + L-Glutamate <=> UDP-2-acetamido-3-amino-2,3-dideoxy-alpha-D-glucuronate + 2-Oxoglutarate (R10141, EC 2.6.1.98). Catalysed by UDP-2-acetamido-2-deoxy-ribo-hexuluronate aminotransferase: LEPBI_I1050.
* GDP-4-dehydro-6-deoxy-D-mannose => GDP-L-fucose. GDP-L-fucose + NADP+ <=> GDP-4-dehydro-6-deoxy-D-mannose + NADPH + H+ (R05692, EC 1.1.1.271). Catalysed by GDP-L-fucose synthase: fcl (LEPBI_I2038).
* D-Glucose 1-phosphate <=> UDP-glucose. UTP + D-Glucose 1-phosphate <=> Diphosphate + UDP-glucose (R00289, EC 2.7.7.9). Catalysed by UTP--glucose-1-phosphate uridylyltransferase: galU1 (LEPBI_II0080).

Other genes on the map
* galE (LEPBI_I0351): UDP-glucose 4-epimerase (Galactowaldenase; UDP-galactose 4-epimerase) [K01784; EC 5.1.3.2]
* LEPBI_I0113: Putative UDP-glucose 4-epimerase (UDP-galactose 4-epimerase) [K01784; EC 5.1.3.2]
* glf (LEPBI_I1998): UDP-galactopyranose mutase [K01854; EC 5.4.99.9]

Compounds on the reference map, across all species
UDP-glucose; UDP-N-acetyl-alpha-D-glucosamine; UDP-alpha-D-galactose; D-Fructose 6-phosphate; GDP-mannose; D-Glucose 1-phosphate; CMP-N-acetylneuraminate; UDP-glucuronate; UDP-N-acetyl-D-galactosamine; N-Acetylneuraminate; D-Mannose 6-phosphate; GDP-L-fucose; CDP-glucose; UDP-D-galacturonate; D-Mannose 1-phosphate; N-Acetyl-D-mannosamine; dTDP-4-dehydro-beta-L-rhamnose; dTDP-glucose; UDP-N-acetyl-D-mannosamine; CDP-4-dehydro-6-deoxy-D-glucose; GDP-4-dehydro-6-deoxy-D-mannose; CDP-abequose; UDP-L-iduronate; GDP-6-deoxy-D-talose; GDP-6-deoxy-D-mannose; dTDP-6-deoxy-beta-L-talose; dTDP-L-rhamnose; CDP-3,6-dideoxy-D-glucose; CDP-3,6-dideoxy-D-mannose; UDP-alpha-D-galactofuranose; dTDP-4-amino-4,6-dideoxy-D-glucose; CDP-4-dehydro-3,6-dideoxy-D-glucose; dTDP-4-amino-4,6-dideoxy-D-galactose; N-Acetyl-alpha-D-glucosamine 1-phosphate; UDP-N-acetyl-2-amino-2-deoxy-D-glucuronate; UDP-2-acetamido-4-dehydro-2,6-dideoxyglucose; UDP-2-acetamido-4-amino-2,4,6-trideoxy-alpha-D-glucose; dTDP-4-acetamido-4,6-dideoxy-D-glucose; UDP-N-acetyl-D-mannosaminouronate; dTDP-D-fucose; dTDP-4-oxo-6-deoxy-D-glucose; dTDP-3-oxo-6-deoxy-D-glucose; dTDP-3-amino-3,6-dideoxy-D-glucose; UDP-N-acetyl-D-galactosaminuronic acid; CDP-4-dehydro-3,6-dideoxy-D-glucose epimer; CDP-ascarylose; UDP-2,3-diacetamido-2,3-dideoxy-alpha-D-glucuronate; UDP-2,3-diacetamido-2,3-dideoxy-alpha-D-mannuronate; UDP-2-acetamido-2,6-dideoxy-beta-L-arabino-hexos-4-ulose; dTDP-3-amino-3,6-dideoxy-alpha-D-galactopyranose; dTDP-3-dehydro-6-deoxy-alpha-D-galactopyranose; UDP-4-amino-4,6-dideoxy-N-acetyl-beta-L-altrosamine; UDP-2,4-bis(acetamido)-2,4,6-trideoxy-beta-L-altropyranose; 2,4-Bis(acetamido)-2,4,6-trideoxy-beta-L-altropyranose; Pseudaminic acid; CMP-pseudaminic acid; dTDP-3-acetamido-3,6-dideoxy-alpha-D-galactopyranose; UDP-2-acetamido-3-amino-2,3-dideoxy-alpha-D-glucuronate; UDP-2-acetamido-2-deoxy-alpha-D-ribo-hex-3-uluronate; dTDP-4-acetamido-4,6-dideoxy-alpha-D-galactose; GDP-4-dehydro-3,6-dideoxy-alpha-D-mannose; GDP-beta-L-colitose; GDP-4-amino-4,6-dideoxy-alpha-D-mannose; GDP-4-acetamido-4,6-dideoxy-alpha-D-mannose; dTDP-alpha-D-fucofuranose; UDP-2-acetamido-2,6-dideoxy-beta-L-talose; UDP-2-acetamido-2,6-dideoxy-beta-L-lyxo-4-hexulose; UDP-N-acetyl-beta-L-fucosamine; UDP-2-acetamido-2-deoxy-alpha-D-galacturonamide; UDP-2,3-dideoxy-2-acetamido-3-acetamidino-alpha-D-mannuronic acid; UDP-2-acetamido-4-(D-alanylamino)-2,4,6-trideoxy-alpha-D-glucopyranose; UDP-2-acetamido-4-(D-alanylamino)-2,4,6-trideoxy-alpha-D-mannopyranose; 2-Acetamido-4-(D-alanylamino)-2,4,6-trideoxy-D-mannopyranose; 5-N-Acetyl-7-N-(D-alanyl)-legionaminic acid; CMP-5-N-acetyl-7-N-(D-alanyl)-legionaminic acid; UDP-2,4-diacetamido-2,4,6-trideoxy-beta-L-idose; UDP-2,4-diacetamido-2,4,6-trideoxy-beta-L-gulose; 2,4-Diacetamido-2,4,6-trideoxy-beta-L-gulose; 5,7-Diacetamido-3,5,7,9-tetradeoxy-L-glycero-D-galacto-non-2-ulosonic acid; CMP-5,7-diacetamido-3,5,7,9-tetradeoxy-L-glycero-D-galacto-non-2-ulosonic acid; dTDP-3-acetamido-3,6-dideoxy-alpha-D-glucose; UDP-2-acetamido-2,6-dideoxy-beta-L-mannose; UDP-2-acetamido-2,6-dideoxy-beta-L-glucose; UDP-2-acetamido-2,6-dideoxy-alpha-D-galactose; UDP-2-acetamido-2,6-dideoxy-alpha-D-glucose; UDP-2,6-dideoxy-2-acetamidino-beta-L-galactose; UDP-4-amino-4,6-dideoxy-N-acetyl-beta-L-idosamine; GDP-N-formyl-alpha-D-perosamine; UDP-2-acetamido-4-amino-2,4,6-trideoxy-D-galactose; UDP-2-acetamido-2-deoxy-L-altruronic acid

Modules complete in this genome
* GDP-L-Fuc biosynthesis, GDP-Man => GDP-L-Fuc (M01016)
* GDP-D-Rha4N biosynthesis, Fru-6P => GDP-D-Rha4N (M01006)
* GDP-D-Rha biosynthesis, GDP-Man => GDP-D-Rha (M01018)

Related pathways
* Amino sugar and nucleotide sugar metabolism
